Galactose degradation II

Organism: Olea europaea
Source: Plant Reactome R-OEU-1119452; GO: beta-D-galactose catabolic process via UDP-galactose, Leloir pathway (GO:0033499)

Inferred computationally, by protein orthology, from the curated rice pathway; names of forms and residue numbers follow that pathway's proteins.

Part of: Carbohydrate metabolism

Steps, following the curated links (steps without a link are placed after those that make their inputs), forming a cycle whose starting point here is arbitrary:

Step 1: UTP--glucose-1-phosphate uridylyltransferase
Inputs: PPi + UDP-Glc
Outputs: G1P + UTP
Compartment: cytosol
Catalyst: OE9A103918, UTP:glucose-1-phosphate uridylyltransferase activity (EC 2.7.7.9)
Where:
  UDP-Glc = UDP-alpha-D-glucose(2-)
  G1P = alpha-D-glucose 1-phosphate(2-)
Follows, from another pathway: Phosphoglucomutase (in Starch biosynthesis)
Followed by: step 3, step 2
Leads on, in another pathway, to: Phosphoglucomutase (in Starch biosynthesis); Sucrose-phosphate synthase (in Sucrose biosynthesis); Phosphoglucomutase (plastid stroma) (in Starch biosynthesis)

Step 2: UDP-glucose 4-epimerase
Inputs: UDP-Gal
Outputs: UDP-Glc
Compartment: cytosol
Catalyst: UDP-glucose 4-epimerase, UDP-glucose 4-epimerase activity (EC 5.1.3.2)
Where:
  UDP-Gal = UDP-alpha-D-galactose(2-)
  UDP-glucose 4-epimerase = any of OE9A067574, Homologues of NAD dependent epimerase/dehydratase family protein (LOC_OS09G15420.1)
  Homologues of NAD dependent epimerase/dehydratase family protein (LOC_OS09G15420.1) = any of OE9A015715, OE9A091703, OE9A021881
Followed by: step 3, step 1

Step 3: Sucrose synthase
Inputs: Fru + UDP-Glc
Outputs: Suc + UDP
Compartment: cytosol
Catalyst: sucrose synthase, sucrose synthase activity (EC 2.4.1.13)
Where:
  Fru = D-fructose
  Suc = sucrose
  sucrose synthase = any of Homologues of sucrose synthase (LOC_OS07G42490.1), Homologues of sucrose synthase (LOC_OS03G22120.1)
  Homologues of sucrose synthase (LOC_OS07G42490.1) = any of OE9A058419, OE9A036306, OE9A016151, OE9A070816, OE9A073274
  Homologues of sucrose synthase (LOC_OS03G22120.1) = any of OE9A000444, OE9A085612, OE9A120334, OE9A039061
Followed by: step 1

Step 4: Galactokinase
Inputs: ATP + Gal
Outputs: Gal1P + ADP
Compartment: cytosol
Catalyst: Homologues of GHMP kinases ATP-binding protein (LOC_OS03G61710.1), galactokinase activity (EC 2.7.1.6)
Where:
  Gal = aldehydo-D-galactose
  Gal1P = alpha-D-galactose 1-phosphate
  Homologues of GHMP kinases ATP-binding protein (LOC_OS03G61710.1) = any of OE9A116249, OE9A102913, OE9A055168

Members (17): OE9A000444, OE9A015715, OE9A016151, OE9A021881, OE9A036306, OE9A039061, OE9A055168, OE9A058419, OE9A067574, OE9A070816, OE9A073274, OE9A085612, OE9A091703, OE9A102913, OE9A103918, OE9A116249, OE9A120334